Haecon_GEMv08 (haecon-GEM): Isolated
Organism: Haemonchus contortus
130 reactions and 213 genes.

- cocaine + H2O -> benzoate + ecgonine-methyl ester + H+ in the cytosol. cocaine benzoylhydrolase, encoded by V3C99_002470 or V3C99_002471 or V3C99_016000 or V3C99_019182.
- 8-peroxy-docosahexaenoate + H+ <-> DHA + O2- in the cytosol. MAR01404, no gene assigned. PMID 10694406.
- 7-peroxy-docosahexaenoate + H+ <-> DHA + O2- in the cytosol. MAR01403, no gene assigned. PMID 10694406.
- DHA + O2- -> 10-peroxy-docosahexaenoate + H+ in the cytosol. MAR01405, no gene assigned. PMID 10694406.
- 10-peroxy-docosahexaenoate + ascorbate + O2 -> 14-hydroperoxy-H4-neuroprostane + monodehydroascorbate in the cytosol. MAR01415, no gene assigned. PMID 12088281, 10694406.
- 14-hydroperoxy-H4-neuroprostane + ascorbate <-> 14-hydroxy-E4-neuroprostane + dehydroascorbic acid + H2O in the cytosol. MAR01428, no gene assigned. PMID 12088281, 10694406.
- 7-hydroperoxy-H4-neuroprostane + ascorbate <-> 7-hydroxy-E4-neuroprostane + dehydroascorbic acid + H2O in the cytosol. MAR01420, no gene assigned. PMID 10694406, 12088281.
- 7-hydroperoxy-H4-neuroprostane + ascorbate <-> 7-hydroxy-D4-neuroprostane + dehydroascorbic acid + H2O in the cytosol. MAR01421, no gene assigned. PMID 12088281, 10694406.
- 10-hydroperoxy-H4-neuroprostane + ascorbate <-> 10-hydroxy-E4-neuroprostane + dehydroascorbic acid + H2O in the cytosol. MAR01422, no gene assigned. PMID 12088281, 10694406.
- 10-hydroperoxy-H4-neuroprostane + ascorbate <-> 10-hydroxy-D4-neuroprostane + dehydroascorbic acid + H2O in the cytosol. MAR01423, no gene assigned. PMID 12088281, 10694406.
- 11-hydroperoxy-H4-neuroprostane + ascorbate <-> 11-hydroxy-E4-neuroprostane + dehydroascorbic acid + H2O in the cytosol. MAR01424, no gene assigned. PMID 10694406, 12088281.
- 11-hydroperoxy-H4-neuroprostane + ascorbate <-> 11-hydroxy-D4-neuroprostane + dehydroascorbic acid + H2O in the cytosol. MAR01425, no gene assigned. PMID 12088281, 10694406.
- 13-hydroperoxy-H4-neuroprostane + ascorbate <-> 13-hydroxy-E4-neuroprostane + dehydroascorbic acid + H2O in the cytosol. MAR01426, no gene assigned. PMID 12088281, 10694406.
- 14-hydroperoxy-H4-neuroprostane + ascorbate <-> 14-hydroxy-D4-neuroprostane + dehydroascorbic acid + H2O in the cytosol. MAR01429, no gene assigned. PMID 12088281, 10694406.
- 20-hydroperoxy-H4-neuroprostane + ascorbate <-> 20-hydroxy-D4-neuroprostane + dehydroascorbic acid + H2O in the cytosol. MAR01432, no gene assigned. PMID 12088281, 10694406.
- 20-hydroperoxy-H4-neuroprostane + ascorbate <-> 20-hydroxy-E4-neuroprostane + dehydroascorbic acid + H2O in the cytosol. MAR01433, no gene assigned. PMID 12088281, 10694406.
- dehydroascorbic acid + H2O + peptidylamidoglycolate <-> ascorbate + O2 + peptidylglycine in the cytosol. [peptide]-glycine,ascorbate:oxygen oxidoreductase (2-hydroxylating), encoded by V3C99_004221.
- 11-peroxy-docosahexaenoate + H+ <-> DHA + O2- in the cytosol. MAR01406, no gene assigned. PMID 10694406.
- 14-peroxy-docosahexaenoate + H+ <-> DHA + O2- in the cytosol. MAR01407, no gene assigned. PMID 10694406.
- 16-peroxy-docosahexaenoate + H+ <-> DHA + O2- in the cytosol. MAR01408, no gene assigned. PMID 10694406.
- 17-peroxy-docosahexaenoate + H+ <-> DHA + O2- in the cytosol. MAR01409, no gene assigned. PMID 10694406.
- 2 DHA + 3 O2 -> 11-peroxy-docosahexaenoate + 4-hydroperoxy-H4-neuroprostane + H+ in the cytosol. MAR01410, no gene assigned. PMID 12088281, 10694406.
- 4-hydroperoxy-H4-neuroprostane + 2 H+ <-> 4-hydroxy-D4-neuroprostane + H2O in the cytosol. MAR01418, no gene assigned. PMID 12088281, 10694406.
- 4-hydroperoxy-H4-neuroprostane + 2 H+ <-> 4-hydroxy-E4-neuroprostane + H2O in the cytosol. MAR01419, no gene assigned. PMID 12088281, 10694406.
- 2 DHA + 3 O2 -> 11-peroxy-docosahexaenoate + 7-hydroperoxy-H4-neuroprostane + H+ in the cytosol. MAR01411, no gene assigned. PMID 12088281, 10694406.
- 2 DHA + 3 O2 -> 10-hydroperoxy-H4-neuroprostane + 14-peroxy-docosahexaenoate + H+ in the cytosol. MAR01412, no gene assigned. PMID 12088281, 10694406.
- 2 DHA + 3 O2 -> 11-hydroperoxy-H4-neuroprostane + 7-peroxy-docosahexaenoate + H+ in the cytosol. MAR01413, no gene assigned. PMID 12088281, 10694406.
- 2 DHA + 3 O2 -> 13-hydroperoxy-H4-neuroprostane + 17-peroxy-docosahexaenoate + H+ in the cytosol. MAR01414, no gene assigned. PMID 12088281, 10694406.
- 13-hydroperoxy-H4-neuroprostane + 2 H+ <-> 13-hydroxy-D4-neuroprostane + H2O in the cytosol. MAR01427, no gene assigned. PMID 12088281, 10694406.
- 2 DHA + 3 O2 -> 14-peroxy-docosahexaenoate + 17-hydroperoxy-H4-neuroprostane + H+ in the cytosol. MAR01416, no gene assigned. PMID 12088281, 10694406.
- 17-hydroperoxy-H4-neuroprostane + 2 H+ <-> 17-hydroxy-E4-neuroprostane + H2O in the cytosol. MAR01430, no gene assigned. PMID 12088281, 10694406.
- 17-hydroperoxy-H4-neuroprostane + 2 H+ <-> 17-hydroxy-D4-neuroprostane + H2O in the cytosol. MAR01431, no gene assigned. PMID 12088281, 10694406.
- 2 DHA + 3 O2 -> 16-peroxy-docosahexaenoate + 20-hydroperoxy-H4-neuroprostane + H+ in the cytosol. MAR01417, no gene assigned. PMID 12088281, 10694406.
- dextrin + H2O -> dextrin(n-1) + glucose in the cytosol. Dextrin 6-alpha-D-glucanohydrolase, encoded by V3C99_012895 or V3C99_014007.
- H2O + isomaltose -> 2 glucose in the extracellular. Isomaltose 6-alpha-D-glucanohydrolase, encoded by V3C99_012895. PMID 17194452.
- 1-deoxy-1-(N6-lysino)-D-fructose + ATP <-> ADP + fructoselysine-3-phosphate + H+ in the cytosol. MAR09466, encoded by V3C99_007477 or V3C99_008847. PMID 11016445.
- ADP + fructoseglycine-ketone-3-phosphate + H+ <-> ATP + fructoseglycine in the cytosol. MAR09467, encoded by V3C99_007477 or V3C99_008847. PMID 11016445.
- dynorphin A-(1-8) + H2O -> dynorphin A-(1-5) + dynorphin A-(6-8) in the cytosol. MAR09469, encoded by V3C99_007085. PMID 11284698, 8373360.
- H+ + L-sorbose + NADH <-> L-iditol + NAD+ in the cytosol. L-iditol:NAD+ 2-oxidoreductase, encoded by V3C99_016930 or V3C99_016950. PMID 6870831.
- 2,3-cyclic-UMP + H2O -> 3-UMP + H+ in the cytosol. 2',3'-Cyclic UMP 3'-nucleotidohydrolase, encoded by V3C99_001802. PMID 12225906.
- H2O + neuromedin N -> leucine + neuromedin N(1-4) in the cytosol. MAR09473, encoded by V3C99_003985. PMID 1309362.
- H2O + TRH -> 5-oxoproline + histidyl-prolinamide in the cytosol. MAR09476, encoded by V3C99_000364 or V3C99_014873 or V3C99_016500 or V3C99_016501 or V3C99_016502 or V3C99_016503 or V3C99_016506. PMID 10491199.
- H2O + N-acetyl-seryl-aspartyl-lysyl-proline -> lysyl-proline + N-acetyl-seryl-aspartate in the cytosol. MAR09477, encoded by V3C99_017307. PMID 11244003.
- beta-casomorphin + H2O -> beta-casomorphin (1-6) + isoleucine in the cytosol. MAR09478, encoded by V3C99_017307. PMID 10969042, 11815627.
- H2O + neocasomorphin -> isoleucine + neocasomorphin (1-5) in the cytosol. MAR09479, encoded by V3C99_017307. PMID 10969042, 11815627.
- apelin-13 + H2O -> apelin-(1-12) + phenylalanine in the cytosol. MAR09480, encoded by V3C99_017307. PMID 11815627, 10969042, 11384769.
- H2O + kinetensin -> kinetensin 1-8 + leucine in the cytosol. MAR09482, encoded by V3C99_003985. PMID 1800960.
- H2O + P1,P4-bis(5-guanosyl)-tetraphosphate -> GMP + GTP + 2 H+ in the cytosol. P1,P4-bis(5'-guanosyl)-tetraphosphate guanylylhydrolase, encoded by V3C99_009208.
- chitin + H2O -> chitin(n-1) + N-acetylglucosamine in the cytosol. [1,4-(N-Acetyl-beta-D-glucosaminyl)]n glycanohydrolase, encoded by V3C99_017758.
- (ADP-D-ribosyl)n+1-acceptor + NAD+ <-> (ADP-D-ribosyl)n-acceptor + H+ + nicotinamide in the cytosol. NAD+:poly(adenosine diphosphate D-ribose)ADP-D-ribosyltransferase, encoded by V3C99_015302.
- H2O + ubiquitin C terminal thiolester -> H+ + thiol + ubiquitin in the cytosol. Ubiquitin-C-terminal-thiolester hydrolase, encoded by V3C99_000785 or V3C99_000985 or V3C99_001546 or V3C99_002041 or V3C99_002762 or V3C99_003223 or V3C99_005499 or V3C99_005874 or V3C99_010148 or V3C99_011082 or V3C99_011145 or V3C99_012148 or V3C99_012175 or V3C99_015079 or V3C99_017207.
- [protein]-L-lysine + ATP + ubiquitin -> [protein]-N-ubiquityllysine + AMP + PPi in the cytosol. MAR09491, encoded by (V3C99_012793 and V3C99_013764) or V3C99_000123 or V3C99_000156 or V3C99_000580 or V3C99_001137 or V3C99_001850 or V3C99_002064 or V3C99_002337 or V3C99_002448 or V3C99_002542 or V3C99_002854 or V3C99_003065 or V3C99_003143 or V3C99_003224 or V3C99_003559 or V3C99_003577 or V3C99_003597 or V3C99_003715 or V3C99_004117 or V3C99_004992 or V3C99_005056 or V3C99_005160 or V3C99_005261 or V3C99_006057 or V3C99_006170 or V3C99_006325 or V3C99_006388 or V3C99_006454 or V3C99_006539 or V3C99_006553 or V3C99_006613 or V3C99_006615 or V3C99_007090 or V3C99_007162 or V3C99_007605 or V3C99_008572 or V3C99_008800 or V3C99_009399 or V3C99_009586 or V3C99_010325 or V3C99_010886 or V3C99_010892 or V3C99_010910 or V3C99_011281 or V3C99_011646 or V3C99_011759 or V3C99_012104 or V3C99_012262 or V3C99_012524 or V3C99_013070 or V3C99_013632 or V3C99_014669 or V3C99_015969 or V3C99_016089 or V3C99_016168 or V3C99_016398 or V3C99_016975 or V3C99_019178.
- peptidylproline-(omega=0) <-> peptidylproline-(omega=180) in the cytosol. Peptidylproline cis-trans-isomerase, encoded by (V3C99_007437 and V3C99_008746 and V3C99_010186 and V3C99_012929) or V3C99_003218 or V3C99_004261 or V3C99_004346 or V3C99_004678 or V3C99_006538 or V3C99_006663 or V3C99_009160 or V3C99_010197 or V3C99_010446 or V3C99_010856 or V3C99_011481 or V3C99_012446 or V3C99_013659 or V3C99_014162 or V3C99_016456 or V3C99_018260.
- CoA + H+ + histone-N6-acetyl-L-lysine <-> acetyl-CoA + histone-L-lysine in the cytosol. Acetyl-CoA:histone acetyltransferase, encoded by V3C99_000051 or V3C99_001014 or V3C99_002040 or V3C99_003014 or V3C99_010406 or V3C99_012047 or V3C99_014077 or V3C99_016430 or V3C99_019148.
- H2O + S-palmitoylprotein -> [protein]-L-cysteine + H+ + palmitate in the cytosol. S-palmitoylprotein hydrolase, encoded by V3C99_003195 or V3C99_003238.
- [protein]-L-cysteine + DNA containing 6-O-methylguanine -> [protein]-S-methyl-L-cysteine + DNA containing guanine in the cytosol. DNA-6-O-methylguanine:protein-L-cysteine S-methyltransferase, encoded by V3C99_009320. PMID 34982531.
- [protein]-L-isoaspartate-methyl ester + H+ + SAH <-> [protein]-L-isoaspartate + SAM in the cytosol. S-Adenosyl-L-methionine:protein-L-isoaspartate O-methyltransferase, encoded by V3C99_016533.
- 2 ferrocytochrome C + H+ + NADP+ <-> 2 ferricytochrome C + NADPH in the cytosol. NADPH:ferricytochrome oxidoreductase, encoded by V3C99_002680.
- ATP + rhodopsin -> ADP + phosphorhodopsin in the cytosol. ATP:rhodopsin phosphotransferase, encoded by V3C99_018421.
- 3-phosphopolynucleotide + H2O -> Pi + polynucleotide in the cytosol. Polynucleotide 3'-phosphohydrolase, encoded by V3C99_009003.
- 5-phosphopolynucleotide + H2O -> Pi + polynucleotide in the cytosol. 5'-Phosphopolynucleotide 5'-phosphohydrolase, encoded by V3C99_015246.
- (5)ppPur-mRNA + GTP -> G(5)pppR-RNA + PPi in the cytosol. GTP:mRNA guanylyltransferase, encoded by V3C99_015246.
- G(5)pppR-RNA + SAM <-> m7G(5')pppR-RNA + SAH in the cytosol. S-adenosyl-L-methionine:mRNA (guanine-N7-)-methyltransferase, encoded by V3C99_003146.
- H+ + m7G(5')pppRm-RNA (mRNA containing a 2'-O-methylpurine cap) + SAH <-> m7G(5')pppR-RNA + SAM in the cytosol. S-adenosyl-L-methionine:5-(N7-methyl 5-triphosphoguanosine)-(purine-ribonucleotide)-[mRNA] 2-O-methyltransferase, encoded by V3C99_013086.
- CoA + N-tetradecanoylglycylpeptide <-> glycylpeptide + myristoyl-CoA in the cytosol. Tetradecanoyl-CoA:glycylpeptide N-tetradecanoyltransferase, encoded by V3C99_002024.
- H2O + NG,NG-dimethyl-L-arginine -> citrulline + dimethylamine in the cytosol. Nomega,Nomega'-dimethyl-L-arginine dimethylamidohydrolase, encoded by V3C99_009083 or V3C99_017653.
- NADPH + O2 + trimethylamine -> H2O + NADP+ + trimethylamine-N-oxide in the cytosol. N,N,N-trimethylamine,NADPH:oxygen oxidoreductase (N-oxide-forming), encoded by V3C99_008333.
- guanine + tRNA-queuine <-> queuine + tRNA-guanine in the cytosol. tRNA-guanosine34:queuine tRNA-D-ribosyltransferase, encoded by V3C99_009366 or V3C99_014179.
- H+ + SAH + tRNA containing N2-methylguanine <-> SAM + tRNA-guanine in the cytosol. S-Adenosyl-L-methionine:tRNA guanine N2-methyltransferase, encoded by V3C99_008878 or V3C99_015968.
- H+ + SAH + tRNA containing 5-methylaminomethyl-2-thiouridylate <-> SAM + tRNA containing 5-aminomethyl-2-thiouridine in the cytosol. S-adenosyl-L-methionine:tRNA 5-methylaminomethyl-2-thiouridine methyltransferase, encoded by V3C99_010071.
- H2O + N-substituted aminoacyl tRNA -> N-substituted amino acid + tRNA in the cytosol. Aminoacyl-tRNA aminoacylhydrolase, encoded by V3C99_003049 or V3C99_015170.
- dimethylallyl-PP + tRNA -> PPi + tRNA containing 6-isopentenyladenosine in the cytosol. delta2-isopentenyl-diphosphate:tRNA isopentenyltransferase, encoded by V3C99_002301.
- tRNA-pseudouridine <-> tRNA-uridine in the cytosol. tRNA-uridine uracilmutase, encoded by V3C99_009671.
- [beta-adrenergic-receptor] + ATP + H+ -> ADP + phospho-[beta adrenergic receptor] in the cytosol. ATP:beta-adrenergic-receptor phosphotransferase, encoded by V3C99_001303.
- H2O + N4-(acetyl-beta-D-glucosaminyl)asparagine -> aspartate + H+ + N-acetyl-beta-D-glucosaminylamine in the cytosol. N4-(beta-N-Acetyl-D-glucosaminyl)-L-asparagine amidohydrolase, encoded by V3C99_005617.
- 4-N-(n-acetyl-D-glucosaminyl)-protein + H2O -> N-acetyl-beta-D-glucosaminylamine + peptide-L-aspartate in the cytosol. N-linked-glycopeptide-(N-acetyl-beta-D-glucosaminyl)-L-asparagine amidohydrolase, encoded by V3C99_002009.
- AKG + O2 + peptide-L-aspartate -> CO2 + peptide-3-hydroxy-L-aspartate + succinate in the cytosol. Peptide-L-aspartate,2-oxoglutarate:oxygen oxidoreductase (3-hydroxylating), encoded by V3C99_017153.
- (indol-3-yl)acetamide + H2O -> H+ + indoleacetate + NH3 in the cytosol. Indole-3-acetamide amidohydrolase, encoded by V3C99_003314.
- H2O + sn-glycero-3-phospho-1-inositol -> glycerol + H+ + inositol-1-phosphate in the cytosol. sn-Glycero-3-phospho-1-inositol inositolphosphohydrolase, encoded by V3C99_001841.
- H2O + sn-glycero-3-phospho-1-inositol -> H+ + inositol + sn-glycerol-3-phosphate in the cytosol. 1-(sn-glycero-3-phospho)-1D-myo-inositol glycerophosphohydrolase, encoded by V3C99_000022.
- H+ + L-arginyl-protein + tRNA(arg) <-> [protein] + L-arginyl-tRNA(arg) in the cytosol. L-arginyl-tRNA(Arg):protein arginyltransferase, encoded by V3C99_004839 or V3C99_005146.
- L-glutaminyl-peptide -> 5-oxoprolyl-peptide + NH3 in the cytosol. L-Glutaminyl-peptide gamma-gluramyltransferase (cyclizing), encoded by V3C99_014667.
- H2O + oxidized thioredoxin + peptide-L-methionine <-> peptide-L-methionine-(S)-S-oxide + thioredoxin in the cytosol. peptide-L-methionine:thioredoxin-disulfide S-oxidoreductase [L-methionine (S)-S-oxide-forming], encoded by V3C99_010810.
- H+ + peptide-2-[3-carboxy-3-(methylammonio)propyl]-L-histidine + SAH <-> peptide-2-(3-carboxy-3-aminopropyl)-L-histidine + SAM in the cytosol. S-Adenosyl-L-methionine:2-(3-carboxy-3-aminopropyl)-L-histidine methyltransferase, encoded by V3C99_011273.
- 2 [methionine synthase]-cob(II)alamin + NADPH + 2 SAM <-> 2 [methionine synthase]-methylcob(I)alamin + H+ + NADP+ + 2 SAH in the cytosol. [methionine synthase]-methylcob(I)alamin,S-adenosylhomocysteine:NADP+ oxidoreductase, encoded by V3C99_012834.
- diphospho-myo-inositol-polyphosphate + H2O -> H+ + myo-inositol-polyphosphate + Pi in the cytosol. diphospho-myo-inositol-polyphosphate diphosphohydrolase, encoded by V3C99_005914.
- AKG + O2 + procollagen-L-lysine -> CO2 + procollagen-5-hydroxy-L-lysine + succinate in the cytosol. MAR09553, encoded by V3C99_013298.
- H2O + 5-Phosphonooxy-L-lysine -> 2-aminoadipate 6-semialdehyde + H+ + NH3 + Pi in the cytosol. (5R)-5-phosphooxy-L-lysine phosphate-lyase (deaminating, encoded by V3C99_007180.
- cis-beta-D-glucosyl-2-hydroxycinnamate + H2O -> cis-2-hydroxycinnamate + glucose + H+ in the cytosol. beta-D-Glucosyl-2-coumarinate glucohydrolase, encoded by V3C99_008267.
- H2O + lactose-6-phosphate -> lactose + Pi in the extracellular. MAR09556, encoded by V3C99_008267 and V3C99_016630 and V3C99_017083. PMID 3109378.
- 2-phosphoglycolate + H2O -> glycolate + Pi in the cytosol. 2-phosphoglycolate phosphohydrolase, encoded by V3C99_016271.
- CTP + H+ + N-trimethyl-2-aminoethylphosphonate -> CMP-N-trimethyl-2-aminoethylphosphonate + PPi in the cytosol. CTP:choline-phosphate cytidylyltransferase, encoded by V3C99_005448.
- 2-aminoethylphosphonate + CTP + H+ -> CMP-2-aminoethylphosphonate + PPi in the cytosol. CTP:ethanolamine-phosphate cytidylyltransferase, encoded by V3C99_017156.
- H2O + NAD+ + perillyl aldehyde -> 2 H+ + NADH + perillic acid in the cytosol. Aldehyde:NAD+ oxidoreductase, encoded by V3C99_000187 or V3C99_001712 or V3C99_013685 or V3C99_013686 or V3C99_016653.
- H2O + NAD+ + perillyl aldehyde -> 2 H+ + NADH + perillic acid in the mitochondria. Aldehyde:NAD+ oxidoreductase, encoded by V3C99_001712 or V3C99_013685 or V3C99_013686.
- H2O + trans-2-methyl-5-isopropylhexa-2,5-dienoyl-CoA -> 3-hydroxy-2,6-dimethyl-5-methylene-heptanoyl-CoA in the mitochondria. trans-2-Methyl-5-isopropylhexa-2,5-dienoyl-CoA hydro-lyase, encoded by V3C99_008624.
- H2O + trans-2-methyl-5-isopropylhexa-2,5-dienoyl-CoA -> 3-hydroxy-2,6-dimethyl-5-methylene-heptanoyl-CoA in the peroxisome. trans-2-Methyl-5-isopropylhexa-2,5-dienoyl-CoA hydro-lyase, encoded by V3C99_011883 or V3C99_013974.
- cis-2-methyl-5-isopropylhexa-2,5-dienoyl-CoA + H2O -> 3-hydroxy-2,6-dimethyl-5-methylene-heptanoyl-CoA in the mitochondria. 3-hydroxy-2,6-dimethyl-5-methylene-heptanoyl-CoA hydro-lyase, encoded by V3C99_008624.
- cis-2-methyl-5-isopropylhexa-2,5-dienoyl-CoA + H2O -> 3-hydroxy-2,6-dimethyl-5-methylene-heptanoyl-CoA in the peroxisome. 3-hydroxy-2,6-dimethyl-5-methylene-heptanoyl-CoA hydro-lyase, encoded by V3C99_011883 or V3C99_013974.
- H2O + P1,P4-bis(5-adenosyl)-tetraphosphate -> AMP + ATP + 2 H+ in the cytosol. P1,P4-bis(5'-adenosyl)-tetraphosphate adenylohydrolase, encoded by V3C99_009208.
- gamma-glutamyl-beta-cyanoalanine + H2O -> glutamate + H+ + L-3-cyanoalanine in the extracellular. (5-glutamyl)-peptide:amino-acid 5-glutamyltransferase, encoded by V3C99_005104. PMID 1968061.
- glutamate + 2 H+ + L-3-cyanoalanine -> CO2 + gamma-glutamyl-3-aminopropiononitrile + H2O in the extracellular. gamma-glutamyl-beta-aminopropiononitrile amidohydrolase, encoded by V3C99_005104. PMID 1968061.
- 4-hydroxy-all-trans-retinyl-acetate + UDP-glucuronate -> H+ + rac-4-hydroxy-4-O-(beta-D-glucuronide)-all-trans-retinyl-acetate + UDP in the cytosol. MAR09573, encoded by V3C99_007209 or V3C99_007211 or V3C99_007213 or V3C99_007214 or V3C99_007216 or V3C99_007540. PMID 10702251.
- 4-hydroxy-all-trans-retinyl-acetate + UDP-glucuronate -> H+ + rac-4-hydroxy-4-O-(beta-D-glucuronide)-all-trans-retinyl-acetate + UDP in the endoplasmic reticulum. MAR09574, encoded by V3C99_007209 or V3C99_007211 or V3C99_007213 or V3C99_007214 or V3C99_007216 or V3C99_007540. PMID 10702251.
- 5-methyltetrahydropteroyltri-L-glutamate + selenohomocysteine -> selenomethionine + tetrahydropteroyltri-L-glutamate in the cytosol. 5-methyltetrahydropteroyltri-L-glutamate:L-selenohomocysteine Se-methyltransferase, encoded by V3C99_010919.
- ATP + 2 D-alanine -> ADP + H+ + Pi + D-alanyl-D-alanine in the cytosol. Formation of Alanylalanine, no gene assigned.
- H2O + D-alanyl-D-alanine <-> 2 alanine in the cytosol. Hydrolysis of Alanylalanine, encoded by V3C99_017660. PMID 6993048, 4652039, 4919261, 20178671, 12473676.
- 2 GSH + insulin-(SS) -> GSSG + Insulin-(SH)2 in the cytosol. glutathione:insulin oxidoreductase, encoded by V3C99_002761 or V3C99_004363 or V3C99_005783 or V3C99_016954 or V3C99_017203.
- H+ + NADH + 1,4-benzoquinone -> NAD+ + hydroquinone in the nucleus. MAR20009, encoded by V3C99_015227.
- H+ + NADH + 1,4-benzoquinone -> NAD+ + hydroquinone in the cytosol. MAR20010, encoded by V3C99_015227.
- AKG + (S)-3-hydroxybutanoate -> acetoacetate + (R)-2-hydroxyglutarate in the mitochondria. MAR20013, encoded by V3C99_016776.
- hydroxymethylglutathione + NADP+ -> formylglutathione + H+ + NADPH in the cytosol. MAR20044, encoded by V3C99_015227.
- H2O + 2-O-acetyl-ADP-D-ribose -> H+ + acetate + ADP-ribose in the nucleus. MAR20099, encoded by V3C99_014358.
- H2O + alpha-NAD(+) -> H+ + ADP-ribose + nicotinamide in the nucleus. MAR20100, encoded by V3C99_014358.
- H2O + 3-O-acetyl-ADP-D-ribose -> H+ + acetate + ADP-ribose in the nucleus. MAR20101, encoded by V3C99_014358.
- cocaine + H2O -> benzoate + ecgonine-methyl ester + H+ in the endoplasmic reticulum. cocaine benzoylhydrolase, encoded by V3C99_002471.
- ecgonine-methyl ester + H2O -> ecgonine + H+ + methanol in the endoplasmic reticulum. MAR08648, encoded by V3C99_017615.
- ATP + RNA-3-terminal-phosphate -> AMP + PPi + RNA-terminal-2,3-cyclic-phosphate in the cytosol. RNA-3'-phosphate:RNA ligase (cyclizing, AMP-forming), encoded by V3C99_011160.
- 2 H2O + kinetensin -> kinetensin 1-3 + kinetensin 4-8 + leucine in the extracellular. MAR09483, encoded by V3C99_002654. PMID 1800960.
- H+ + NADPH + N-acetyl-L-glutamate-5-phosphate -> NADP+ + Pi + N-acetyl-L-glutamate 5-semialdehyde in the mitochondria. N-acetyl-L-glutamate-5-semialdehyde:NADP+ 5-oxidoreductase (phosphrylating), encoded by V3C99_017838.
- 2 H2O + kinetensin -> leucine + phenylalanine + kinetensin 1-7 in the cytosol. MAR09481, encoded by V3C99_002654. PMID 1800960.
- H2O + oxytocin -> H+ + glycinamide + oxytocin 1-8 in the cytosol. MAR09502, encoded by V3C99_017691.
- 2 [phosphorylase B] + 4 ATP -> [phosphorylase A] + 4 ADP in the cytosol. ATP:phosphorylase-b phosphotransferase, encoded by (V3C99_000306 and V3C99_002980 and V3C99_008856) or V3C99_000306 or V3C99_002980 or V3C99_016974.
- [phosphorylase A] + 4 H2O -> 2 [phosphorylase B] + 4 H+ + 4 Pi in the cytosol. [Phosphorylase a] phosphohydrolase, no gene assigned.
- [myosin light chain] + ATP -> [myosin light chain]-phosphate + ADP in the cytosol. ATP:myosin-light-chain O-phosphotransferase, encoded by V3C99_017649.
- [myosin light chain]-phosphate + H2O -> [myosin light chain] + H+ + Pi in the cytosol. [Myosin-light-chain]-phosphate phosphohydrolase, no gene assigned.
- [pyruvate dehydrogenase (acetyl transferring)]-phosphate + H2O -> [pyruvate dehydrogenase (acetyl transferring)] + Pi in the cytosol. [Pyruvate dehydrogenase (lipoamide)]-phosphate phosphohydrolase, encoded by V3C99_003837.
- [pyruvate dehydrogenase (acetyl transferring)] + ATP -> [pyruvate dehydrogenase (acetyl transferring)]-phosphate + ADP + H+ in the cytosol. ATP:[pyruvate dehydrogenase (lipoamide)] phosphotransferase, encoded by V3C99_002895.
- dithiothreitol + selenocysteine -> alanine + H+ + oxidized dithiothreitol + selenide in the cytosol. MAR09540, encoded by V3C99_011220.
- H2O + oxidized dithiothreitol + vitamin K -> dithiothreitol + vitamin K epoxide in the cytosol. Vitamin K:oxidized-dithiothreitol oxidoreductase, encoded by V3C99_002559 or V3C99_002562.

Genes: V3C99_002470, V3C99_002471, V3C99_016000, V3C99_019182, V3C99_012895, V3C99_014007, V3C99_007477, V3C99_008847, V3C99_007085, V3C99_016930, V3C99_016950, V3C99_001802, V3C99_003985, V3C99_000364, V3C99_014873, V3C99_016500, V3C99_016501, V3C99_016502, V3C99_016503, V3C99_016506, V3C99_017307, V3C99_009208, V3C99_017758, V3C99_015302, V3C99_000306, V3C99_002980, V3C99_008856, V3C99_016974, V3C99_000785, V3C99_000985, V3C99_001546, V3C99_002041, V3C99_002762, V3C99_003223, V3C99_005499, V3C99_005874, V3C99_010148, V3C99_011082, V3C99_011145, V3C99_012148, V3C99_012175, V3C99_015079, V3C99_017207, V3C99_012793, V3C99_013764, V3C99_000123, V3C99_000156, V3C99_000580, V3C99_001137, V3C99_001850, V3C99_002064, V3C99_002337, V3C99_002448, V3C99_002542, V3C99_002854, V3C99_003065, V3C99_003143, V3C99_003224, V3C99_003559, V3C99_003577, V3C99_003597, V3C99_003715, V3C99_004117, V3C99_004992, V3C99_005056, V3C99_005160, V3C99_005261, V3C99_006057, V3C99_006170, V3C99_006325, V3C99_006388, V3C99_006454, V3C99_006539, V3C99_006553, V3C99_006613, V3C99_006615, V3C99_007090, V3C99_007162, V3C99_007605, V3C99_008572, V3C99_008800, V3C99_009399, V3C99_009586, V3C99_010325, V3C99_010886, V3C99_010892, V3C99_010910, V3C99_011281, V3C99_011646, V3C99_011759, V3C99_012104, V3C99_012262, V3C99_012524, V3C99_013070, V3C99_013632, V3C99_014669, V3C99_015969, V3C99_016089, V3C99_016168, V3C99_016398, V3C99_016975, V3C99_019178, V3C99_007437, V3C99_008746, V3C99_010186, V3C99_012929, V3C99_003218, V3C99_004261, V3C99_004346, V3C99_004678, V3C99_006538, V3C99_006663, V3C99_009160, V3C99_010197, V3C99_010446, V3C99_010856, V3C99_011481, V3C99_012446, V3C99_013659, V3C99_014162, V3C99_016456, V3C99_018260, V3C99_017649, V3C99_000051, V3C99_001014, V3C99_002040, V3C99_003014, V3C99_010406, V3C99_012047, V3C99_014077, V3C99_016430, V3C99_019148, V3C99_009320, V3C99_003195, V3C99_003238, V3C99_016533, V3C99_002680, V3C99_018421, V3C99_009003, V3C99_015246, V3C99_003146, V3C99_013086, V3C99_002024, V3C99_009083, V3C99_017653, V3C99_008333, V3C99_003837, V3C99_002895, V3C99_009366, V3C99_014179, V3C99_008878, V3C99_015968, V3C99_010071, V3C99_003049, V3C99_015170, V3C99_002301, V3C99_009671, V3C99_001303, V3C99_005617, V3C99_002009, V3C99_017153, V3C99_003314, V3C99_001841, V3C99_000022, V3C99_011220, V3C99_004839, V3C99_005146, V3C99_004221, V3C99_014667, V3C99_010810, V3C99_011273, V3C99_012834, V3C99_005914, V3C99_013298, V3C99_007180, V3C99_008267, V3C99_016630, V3C99_017083, V3C99_016271, V3C99_005448, V3C99_017156, V3C99_000187, V3C99_001712, V3C99_013685, V3C99_013686, V3C99_016653, V3C99_008624, V3C99_011883, V3C99_013974, V3C99_005104, V3C99_007209, V3C99_007211, V3C99_007213, V3C99_007214, V3C99_007216, V3C99_007540, V3C99_010919, V3C99_002761, V3C99_004363, V3C99_005783, V3C99_016954, V3C99_017203, V3C99_017660, V3C99_015227, V3C99_016776, V3C99_014358, V3C99_011160, V3C99_002654, V3C99_017838, V3C99_017615, V3C99_002559, V3C99_002562, V3C99_017691